S-adenosyl-L-methionine biosynthesis in Gemmatimonas aurantiaca T-27

Class: Amino-acid biosynthesis. Proteins placed by automatic annotation (unreviewed entries).

Sub-pathway: S-adenosyl-L-methionine from L-methionine
Step 1 of 1: methionine adenosyltransferase (EC 2.5.1.6). Genes: metK (GAU_1484, C1A8G6)
  L-methionine + ATP + H2O = S-adenosyl-L-methionine + phosphate + diphosphate [RHEA:21080]
